# RNA processing > pre-mRNA splicing > U2-type-intron-specific major spliceosome > U2 small nuclear ribonucleoprotein particle (snRNP) > U2AF pre-RNA splicing auxiliary factor heterodimer > large subunit U2AF2/U2AF65

Organism: Allium sativum
Source: MapMan bin assignment (PLAZA 5.0)

Genes assigned to this bin (4):
- Asa5G02306
- Asa0G04840
- Asa4G03686
- Asa2G01738

Identifier: 16.2.1.2.11.2
Parent bin: RNA processing > pre-mRNA splicing > U2-type-intron-specific major spliceosome > U2 small nuclear ribonucleoprotein particle (snRNP) > U2AF pre-RNA splicing auxiliary factor heterodimer
